A KEGG organism pathway
Organism: Bordetella bronchiseptica S798 (Prokaryotes > Bacteria > Betaproteobacteria > Bordetella)
Derived from the reference map by orthology, which does not show that the pathway is active here.

Reactions:
* Formamide => Ammonia. Formamide + H2O <=> Formate + Ammonia (R00524, EC 3.5.1.49). Catalysed by formamidase: fmdA (BBS798_1367).
* alpha-Aminopropiononitrile => Alanine. alpha-Aminopropiononitrile + 2 H2O <=> Alanine + Ammonia (R03542, EC 3.5.5.1). Catalysed by nitrilase: BBS798_1084.
* gamma-Amino-gamma-cyanobutanoate => Glutamate. gamma-Amino-gamma-cyanobutanoate + 2 H2O <=> Glutamate + Ammonia (R01887, EC 3.5.5.1). Catalysed by nitrilase: BBS798_1084.
* L-Asparagine => L-Aspartate. L-Asparagine + H2O <=> L-Aspartate + Ammonia (R00485, EC 3.5.1.1). Catalysed by L-asparaginase: ansB (BBS798_0006); L-asparaginase / beta-aspartyl-peptidase: BBS798_3494.
* 3-Cyano-L-alanine => gamma-Glutamyl-beta-cyanoalanine. 3-Cyano-L-alanine + L-Glutamate <=> gamma-Glutamyl-beta-cyanoalanine + H2O (R03970, EC 2.3.2.2). Catalysed by gamma-glutamyltranspeptidase / glutathione hydrolase: BBS798_1557, BBS798_2347, BBS798_3757, ggt (BBS798_3843), BBS798_4001, BBS798_4021.
* 3-Aminopropiononitrile => gamma-Glutamyl-beta-aminopropiononitrile. 3-Aminopropiononitrile + L-Glutamate <=> gamma-Glutamyl-beta-aminopropiononitrile + H2O (R03971, EC 2.3.2.2). Catalysed by gamma-glutamyltranspeptidase / glutathione hydrolase: BBS798_1557, BBS798_2347, BBS798_3757, ggt, BBS798_4001, BBS798_4021.
* Glycine <=> L-Serine. 5,10-Methylenetetrahydrofolate + Glycine + H2O <=> Tetrahydrofolate + L-Serine (R00945, EC 2.1.2.1). Catalysed by glycine hydroxymethyltransferase: glyA (BBS798_0686), glyA (BBS798_4125).

Name of this pathway: Cyanoamino acid metabolism - Bordetella bronchiseptica S798
KEGG pathway bbx00460
Class: Metabolism > Metabolism of other amino acids
